Complement component C7 (Complement component C8 alpha chain, C8a, UniProt Q8CHK1)

Organism: Mus musculus

Function
Constituent of the membrane attack complex (MAC) that plays a key role in the innate and adaptive immune response by forming pores in the plasma membrane of target cells. C8A inserts into the target membrane, but does not form pores by itself (By similarity).

Reactions it takes part in
[C2a,C3b,C4b,C5b convertase:Complement component C6] + Complement component C7 => C5,C6,C7 convertase + C2a,C3b,C4b Convertase

Regulation
Complement component C7 activates (+) Complement C5b
[Properdin:Complement C5b:Complement factor B-b:Complement C3b:Complement component C6] activates (+) [Complement C5b:Complement component C6:Complement component C7]
Complement component C7 activates (+) [Complement C5b:Complement component C6:Complement component C7]
[Complement C5b:Complement component C6:Complement component C7] activates (+) [Complement C5b:Complement component C6:Complement component C7:Complement component C8 ]
Complement component C8  activates (+) [Complement C5b:Complement component C6:Complement component C7:Complement component C8 ]
[Complement C5b:Complement component C6:Complement component C7:Complement component C8 ] activates (+) [Complement C5b:Complement component C6:Complement component C7:Complement component C8 :Complement component C9]
Complement component C9 activates (+) [Complement C5b:Complement component C6:Complement component C7:Complement component C8 :Complement component C9]